Organism: Methanobacterium congolense. Proteins placed by automatic annotation (unreviewed entries).

Sub-pathway: 2-hydroxy-3-oxobutyl phosphate from D-ribulose 5-phosphate
Step 1 of 1: 3,4-dihydroxy-2-butanone-4-phosphate synthase (EC 4.1.99.12). Genes: ribB (MCBB_0050, A0A1D3KZE5)
  D-ribulose 5-phosphate = (2S)-2-hydroxy-3-oxobutyl phosphate + formate + H(+) [RHEA:18457]

Sub-pathway: riboflavin from 2-hydroxy-3-oxobutyl phosphate and 5-amino-6-(D-ribitylamino)uracil
Step 1 of 2: 6,7-dimethyl-8-ribityllumazine synthase (EC 2.5.1.78). Genes: ribH (MCBB_2233, A0A1D3L585)
  (2S)-2-hydroxy-3-oxobutyl phosphate + 5-amino-6-(D-ribitylamino)uracil = 6,7-dimethyl-8-(1-D-ribityl)lumazine + phosphate + 2 H2O + H(+) [RHEA:26152]
Step 2 of 2: riboflavin synthase (EC 2.5.1.9). Genes: ribC (MCBB_0463, A0A1D3L0N1)
  2 6,7-dimethyl-8-(1-D-ribityl)lumazine + H(+) = 5-amino-6-(D-ribitylamino)uracil + riboflavin [RHEA:20772]

Not placed at a step:
Member: 2,5-diamino-6-(ribosylamino)-4(3H)-pyrimidinone 5'-phosphate reductase (EC 1.1.1.302). Genes: MCBB_0498 (A0A1D3L098)
  2,5-diamino-6-(1-D-ribitylamino)pyrimidin-4(3H)-one 5'-phosphate + NAD(+) = 2,5-diamino-6-(1-D-ribosylamino)pyrimidin-4(3H)-one 5'-phosphate + NADH + H(+) [RHEA:27274]
  2,5-diamino-6-(1-D-ribitylamino)pyrimidin-4(3H)-one 5'-phosphate + NADP(+) = 2,5-diamino-6-(1-D-ribosylamino)pyrimidin-4(3H)-one 5'-phosphate + NADPH + H(+) [RHEA:27278]
Member: 2-amino-5-formylamino-6-ribosylaminopyrimidin-4(3H)-one 5'-monophosphate deformylase (EC 3.5.1.102). Genes: arfB (MCBB_0517, A0A1D3L0M6)
  2-amino-5-formylamino-6-(5-phospho-D-ribosylamino)pyrimidin-4(3H)-one + H2O = 2,5-diamino-6-(1-D-ribosylamino)pyrimidin-4(3H)-one 5'-phosphate + formate + H(+) [RHEA:27282]

Pathway: riboflavin biosynthesis (cofactor biosynthesis) in Methanobacterium congolense.
